Organism: Alteromonas hispanica. Proteins placed by automatic annotation (unreviewed entries).

Sub-pathway: (S)-tetrahydrodipicolinate from L-aspartate
Step 1 of 4: aspartate kinase (EC 2.7.2.4). Genes: lysC (GTW09_09780, A0A6L9MUE4)
  L-aspartate + ATP = 4-phospho-L-aspartate + ADP [RHEA:23776]
Step 1 of 4: aspartate kinase (EC 2.7.2.4); homoserine dehydrogenase (EC 1.1.1.3). Genes: thrA (GTW09_12975, A0A6L9MVZ9)
  L-aspartate + ATP = 4-phospho-L-aspartate + ADP [RHEA:23776]
  L-homoserine + NAD(+) = L-aspartate 4-semialdehyde + NADH + H(+) [RHEA:15757]
  L-homoserine + NADP(+) = L-aspartate 4-semialdehyde + NADPH + H(+) [RHEA:15761]
Step 2 of 4: aspartate-semialdehyde dehydrogenase (EC 1.2.1.11). Genes: asd (GTW09_05110, A0A6L9MRQ5), asd (GTW09_16480, A0A6L9MY09)
  L-aspartate 4-semialdehyde + phosphate + NADP(+) = 4-phospho-L-aspartate + NADPH + H(+) [RHEA:24284]
Step 3 of 4: 4-hydroxy-tetrahydrodipicolinate synthase (EC 4.3.3.7). Genes: dapA (GTW09_00235, A0A6L9MPJ0)
  L-aspartate 4-semialdehyde + pyruvate = (2S,4S)-4-hydroxy-2,3,4,5-tetrahydrodipicolinate + H2O + H(+) [RHEA:34171]
Step 4 of 4: 4-hydroxy-tetrahydrodipicolinate reductase (EC 1.17.1.8). Genes: dapB (GTW09_16710, A0A6L9MYC4)
  (S)-2,3,4,5-tetrahydrodipicolinate + NADP(+) + H2O = (2S,4S)-4-hydroxy-2,3,4,5-tetrahydrodipicolinate + NADPH + H(+) [RHEA:35331]
  (S)-2,3,4,5-tetrahydrodipicolinate + NAD(+) + H2O = (2S,4S)-4-hydroxy-2,3,4,5-tetrahydrodipicolinate + NADH + H(+) [RHEA:35323]

Sub-pathway: LL-2,6-diaminopimelate from (S)-tetrahydrodipicolinate (succinylase route)
Step 1 of 3: 2,3,4,5-tetrahydropyridine-2,6-dicarboxylate N-succinyltransferase (EC 2.3.1.117). Genes: dapD (GTW09_03530, A0A6L9MRT0)
  (S)-2,3,4,5-tetrahydrodipicolinate + succinyl-CoA + H2O = (S)-2-succinylamino-6-oxoheptanedioate + CoA [RHEA:17325]
Step 3 of 3: succinyl-diaminopimelate desuccinylase (EC 3.5.1.18). Genes: dapE (GTW09_02640, A0A6L9MR98)
  N-succinyl-(2S,6S)-2,6-diaminopimelate + H2O = (2S,6S)-2,6-diaminopimelate + succinate [RHEA:22608]

Sub-pathway: DL-2,6-diaminopimelate from LL-2,6-diaminopimelate
Step 1 of 1: diaminopimelate epimerase (EC 5.1.1.7). Genes: dapF (GTW09_10930, A0A6L9MVC8)
  (2S,6S)-2,6-diaminopimelate = meso-2,6-diaminopimelate [RHEA:15393]

Sub-pathway: L-lysine from DL-2,6-diaminopimelate
Step 1 of 1: diaminopimelate decarboxylase (EC 4.1.1.20). Genes: lysA (GTW09_10925, A0A6L9MV67)
  meso-2,6-diaminopimelate + H(+) = L-lysine + CO2 [RHEA:15101]

Pathway: L-lysine biosynthesis via DAP pathway (amino-acid biosynthesis) in Alteromonas hispanica.
